# Styrene degradation - Diaphorobacter aerolatus
KEGG pathway daer00643
Organism: Diaphorobacter aerolatus (Prokaryotes > Bacteria > Betaproteobacteria > Diaphorobacter)
The steps and any description are KEGG's general ones. This genome's genes are matched to them by orthology.
Class: Metabolism > Xenobiotics biodegradation and metabolism

[Reactions]
- Homogentisate => 4-Maleylacetoacetate. Homogentisate + Oxygen <=> 4-Maleylacetoacetate (R02519, EC 1.13.11.5). Catalysed by homogentisate 1,2-dioxygenase: H9K75_08575.
- 4-Maleylacetoacetate <=> 4-Fumarylacetoacetate (R03181, EC 5.2.1.2). Catalysed by maleylacetoacetate isomerase: maiA (H9K75_01890), H9K75_22690.
- 4-Fumarylacetoacetate => Fumarate + Acetoacetate. Acetoacetate + Fumarate <=> 4-Fumarylacetoacetate + H2O (R01364, EC 3.7.1.2). Catalysed by fumarylacetoacetate (FAA) hydrolase: H9K75_09730.
- Acrylamide => Acrylic acid. Acrylic acid + Ammonia <=> Acrylamide + H2O (R05551, EC 3.5.1.4). Catalysed by amidase: H9K75_20340, H9K75_20610.
- 2-Phenylacetamide => Phenylacetic acid. 2-Phenylacetamide + H2O <=> Phenylacetic acid + Ammonia (R02540, EC 3.5.1.4). Catalysed by amidase: H9K75_20340, H9K75_20610.
